A KEGG organism pathway
Organism: Dehalogenimonas etheniformans (Prokaryotes > Bacteria > Chloroflexota > Dehalogenimonas)
The steps and any description are KEGG's general ones. This genome's genes are matched to them by orthology.
Only part of this genome's gene assignments is listed here.

[Reactions]
* Dolichyl phosphate D-mannose + [Protein]-L-serine => (Man)1 (Ser/Thr)1. Dolichyl phosphate D-mannose + [Protein]-L-serine <=> Dolichyl phosphate + G13027 (R07620, EC 2.4.1.109). Catalysed by dolichyl-phosphate-mannose-protein mannosyltransferase: HX448_09465.

Name of this pathway: Mannose type O-glycan biosynthesis - Dehalogenimonas etheniformans
KEGG pathway deth00515
Class: Metabolism > Glycan biosynthesis and metabolism
